Pathway: Penicillin and cephalosporin biosynthesis - Micromonospora tulbaghiae
KEGG pathway mtua00311
Organism: Micromonospora tulbaghiae (Prokaryotes > Bacteria > Actinomycetota > Micromonospora)
Derived from the reference map by orthology, which does not show that the pathway is active here.
Class: Metabolism > Biosynthesis of other secondary metabolites

Penicillins (Penams) and cephalosporins (cephems) are beta-lactam antibiotics containing 6-aminopenicillanate (6-APA) and 7-aminocephalosporanate (7-ACA) nuclei, respectively. 6-APA and 7-ACA are key intermediates for a variety of semisynthetic penicillin and cephalosporin derivatives. Penicillins are produced only by fungi, while cephalosporins (including cephamycins) are produced by fungi and bacteria. Both antibiotics are synthesized from L-2-aminoadipate, L-cysteine and L-valine through a common pathway. It starts with the condensation of these three amino acids by the non-ribosomal peptide synthetase to form the tripeptide delta-(L-2-aminoadipyl)-L-cysteinyl-D-valine (ACV). The linear ACV tripeptide is then converted to bicyclic isopenicillin N by isopenicillin N synthase, in which the beta-lactam ring is formed. Isopenicillin N is the branch point of penicillin and cephalosporin pathways.

Reactions:
Isopenicillin N <=> Penicillin N (R04147, EC 5.1.1.17). Catalysed by isopenicillin-N epimerase: CSH63_17225.
Cephalosporin C => Deacetylcephalosporin C. Cephalosporin C + H2O <=> Deacetylcephalosporin C + Acetate (R03062, EC 3.1.1.41). Catalysed by cephalosporin-C deacetylase: CSH63_06040, CSH63_08090, CSH63_11755.
Cephalosporin C => (7R)-7-(5-Carboxy-5-oxopentanoyl)aminocephalosporinate. Cephalosporin C + H2O + Oxygen <=> (7R)-7-(5-Carboxy-5-oxopentanoyl)aminocephalosporinate + Ammonia + Hydrogen peroxide (R07400, EC 1.4.3.3). Catalysed by D-amino-acid oxidase: CSH63_14755.
Penicillin => 6-Aminopenicillanate. Penicillin + H2O <=> Carboxylate + 6-Aminopenicillanate (R02170, EC 3.5.1.11). Catalysed by penicillin G amidase: CSH63_12070.
Penicillin => Penicilloic acid. Penicillin + H2O <=> Penicilloic acid (R06363, EC 3.5.2.6). Catalysed by beta-lactamase class A: CSH63_10790, CSH63_18960.
